Organism: Mangrovibacillus cuniculi. Proteins placed by automatic annotation (unreviewed entries).

Sub-pathway: glutaryl-CoA from L-lysine
Step 6 of 6: dihydrolipoyllysine-residue succinyltransferase (EC 2.3.1.61). Genes: odhB (G8O30_06075, A0A7S8CAU3)
  N(6)-[(R)-dihydrolipoyl]-L-lysyl-[protein] + succinyl-CoA = N(6)-[(R)-S(8)-succinyldihydrolipoyl]-L-lysyl-[protein] + CoA [RHEA:15213]

Pathway: L-lysine degradation via saccharopine pathway (amino-acid degradation) in Mangrovibacillus cuniculi.
